L-rhamnose metabolism in Paraburkholderia phenazinium

Class: Carbohydrate metabolism. Proteins placed by automatic annotation (unreviewed entries).

Member: L-rhamnose mutarotase (EC 5.1.3.32). Genes: rhaM (SAMN05444165_1535, A0A1N6HRJ2)
  alpha-L-rhamnose = beta-L-rhamnose [RHEA:25584]
